# Protein translocation > endoplasmic reticulum > GET post-translational insertion system > GET4-GET5 scaffold subcomplex > component SGT2

Organism: Sorghum bicolor
Source: MapMan bin assignment (PLAZA 5.0)

Genes assigned to this bin (1):
- LOC110436309 (small glutamine-rich tetratricopeptide repeat-containing protein)

Identifier: 23.3.2.3.2
Parent bin: Protein translocation > endoplasmic reticulum > GET post-translational insertion system > GET4-GET5 scaffold subcomplex
